Methylglyoxal Metabolism in Pseudonocardia ammonioxydans CGMCC 4 1877
Subsystem of EMBL GEMs Pseudonocardia ammonioxydans CGMCC 4 1877, a genome-scale metabolic model of Pseudonocardia ammonioxydans CGMCC 4 1877. It holds 4 reactions and 10 genes.
The model file names no subsystems; reactions are grouped by the subsystem or pathway that their identifiers have in BiGG, VMH, KEGG or MetaCyc, so a group may be only a fragment of its pathway.

- Dihydroxyacetone phosphate => Methylglyoxal + Phosphate in the cytosol. Methylglyoxal synthase (EC 4.2.3.3), encoded by WP_093338013.1 (can also be spontaneous).
- H+ + Methylglyoxal + NADPH => Acetol + NADP+ in the cytosol. Aldose reductase (methylglyoxal) (EC 1.1.1.-), encoded by WP_093335595.1 or WP_093340041.1 or WP_093355988.1.
- Reduced glutathione + Methylglyoxal => (R)-S-Lactoylglutathione in the cytosol. Lactoylglutathione lyase (EC 4.4.1.5), encoded by WP_093336611.1 or WP_093346759.1.
- H2O + (R)-S-Lactoylglutathione => Reduced glutathione + H+ + D-Lactate in the cytosol. Hydroxyacylglutathione hydrolase (EC 3.1.2.6), encoded by WP_093339546.1 or WP_093344521.1 or WP_093349247.1 or WP_093349289.1.